Organism: Peptostreptococcus anaerobius 653-L. Proteins placed by automatic annotation (unreviewed entries).

Sub-pathway: D-glyceraldehyde 3-phosphate and glycerone phosphate from D-tagatose 6-phosphate
Step 1 of 2: tagatose-6-phosphate kinase (EC 2.7.1.144). Genes: pfkB (HMPREF0631_0843, D3MPG3)
  D-tagatofuranose 6-phosphate + ATP = D-tagatofuranose 1,6-bisphosphate + ADP + H(+) [RHEA:12420]

Pathway: D-tagatose 6-phosphate degradation (carbohydrate metabolism) in Peptostreptococcus anaerobius 653-L.
